Localization of the PINCH-ILK-PARVIN complex to focal adhesions

Organism: Sus scrofa
Source: Reactome R-SSC-446343

Inferred computationally, by protein orthology, from the curated human pathway; names of forms and residue numbers follow that pathway's proteins.

References, PMID: 15246679, 12432066

Parent pathway: Cell-extracellular matrix interactions

Steps (the source gives no order):

(1) ILK interacts with beta-1 integrin
Inputs: ITGB1 [plasma membrane] + ILK [cytosol]
Outputs: ILK:Integrin beta-1 [plasma membrane]
Where:
  ILK:Integrin beta-1 = complex of ITGB1, ILK
References, PMID: 8538749

(2) PARVA associates with Paxillin
Inputs: PXN [plasma membrane] + PARVA [cytosol]
Outputs: PARVA:Paxillin [plasma membrane]
Where:
  PARVA:Paxillin = complex of PXN, PARVA
References, PMID: 18508764, 18940607

Genes (4): ILK, ITGB1, PARVA, PXN